Ascorbate and aldarate metabolism in Rahnella aquatilis CIP 78 65 ATCC 33071
Subsystem of AGORA2 Rahnella aquatilis CIP 78 65 ATCC 33071, a genome-scale metabolic model of Rahnella aquatilis CIP 78 65 ATCC 33071, version 2.01. It holds 7 reactions and 6 genes.

reaction | equation | compartment | EC | gene rule | PMID
AB14LACH: L-Arabinono-1,4-lactone lactonohydrolase | L-Arabinono-1,4-lactone + Water <=> L-Arabinonate + proton | cytosol | 3.1.1.15 | RAHAQ2_RS09630 | -
ASCBPL: L-ascorbate 6-phosphate lactonase | L-ascorbate-6-phosphate + Water => 3-keto-L-gulonate-6-phosphate + proton | cytosol | 3.1.1.- | RAHAQ2_RS01130 | -
GALCTD: galactarate dehydratase | D-Galactarate => 5-Dehydro-4-deoxy-D-glucarate + Water | cytosol | 4.2.1.42 | RAHAQ2_RS03235 | -
GLCRAL: 5-dehydro-4-deoxyglucarate aldolase | 5-Dehydro-4-deoxy-D-glucarate => 2-Hydroxy-3-oxopropanoate + Pyruvate | cytosol | 4.1.2.20 | RAHAQ2_RS03245 | -
2DH3DGLCA: 2-dehydro-3-deoxyglucarate aldolase (EC 4.1.2.20) | 2-Hydroxy-3-oxopropanoate + Pyruvate <=> 2-Dehydro-3-deoxy-D-glucarate | cytosol | 4.1.2.20 | RAHAQ2_RS03245 | -
GLCRD: glucarate dehydratase | D-glucarate(2-) => 5-Dehydro-4-deoxy-D-glucarate + Water | cytosol | 4.2.1.40 | RAHAQ2_RS17920 or RAHAQ2_RS05180 | -
GLCRHL: D-glucarate hydro-lyase | D-glucarate(2-) => 2-Dehydro-3-deoxy-D-glucarate + Water | cytosol | 4.2.1.40 | RAHAQ2_RS05180 or RAHAQ2_RS17920 | -

Genes: RAHAQ2_RS03245, RAHAQ2_RS09630, RAHAQ2_RS01130, RAHAQ2_RS03235, RAHAQ2_RS17920, RAHAQ2_RS05180